Target: A6J085
Organism: Rattus norvegicus (translated from human by orthology)
Identifier: A6J085

Regulation collected from pathway and interaction resources:
Signalling regulators without a cited paper, each activates A6J085: A0A0G2JXM2, A6IBW0, Cdk9, Ercc2, Gtf2h1, Gtf2h3 [Wang]
Signalling regulators without a cited paper, each acts on A6J085: Tgfbr1 [PhosphoPoint]
A0A0G2JSI8 regulates transcription of A6J085 [HTRIdb; PMID 20610535]
Binding partners, no direction known: A0A8I6A2X2 [HINT, Wang; PMID 33961781, 35271311]; A6J9I8 [HINT, SPIKE; PMID 15175163, 33961781, 17145710]; A6J9V4 [HINT, Wang; PMID 33961781, 35271311]; A6JCV0 [HINT, Wang; PMID 27193682, 30190596, 31110295, 33707221, 33767390, 33961781, 35271311]; A6JS83 [HINT, Wang; PMID 27193682, 30190596, 31110295, 33707221, 33767390, 33961781, 35271311]; Aatf [HPRD, Lit-BM-17, SPIKE; PMID 10783144]; F1LZN9 [HINT, Wang; PMID 27193682, 30190596, 31110295, 33707221, 33767390, 33961781, 35271311, 9201987]; Med26 [HINT, SPIKE; PMID 15175163, 21729782, 33961781, 17145710]; Polr1c [HINT, HuRI, IntAct; PMID 33961781, 21988832, 25416956, 32296183]; Polr2c [HINT, HPRD, Lit-BM-17, Wang; PMID 12207009, 18562274, 27193682, 30190596, 31110295, 33707221, 33767390, 33961781, 35271311, 9201987, 9607318]; Polr2e [HINT, Wang; PMID 33961781, 35271311]; Polr2f [HINT, Wang; PMID 26496610, 33961781, 35271311]; Polr2g [HINT, Wang; PMID 26496610, 33961781, 35271311]; Polr2l-ps1 [HINT, Wang; PMID 33961781, 35271311]; Polr2sl1 [HINT, Wang; PMID 33961781, 35271311]; Satb1 [HPRD, Lit-BM-17; PMID 12036295]